Organism: Asparagus officinalis
Source: MapMan bin assignment (PLAZA 5.0)

Genes assigned to this bin (2):
- evm.TU.AsparagusV1_05.2736.V1.1
- evm.TU.AsparagusV1_05.2737.V1.1

MapMan bin: Protein modification > phosphorylation > TKL protein kinase superfamily > MLK protein kinase families > protein kinase (MLK-PP2C)
Identifier: 18.4.1.31.3
Parent bin: Protein modification > phosphorylation > TKL protein kinase superfamily > MLK protein kinase families
